Organism: Asparagus officinalis
Source: MapMan bin assignment (PLAZA 5.0)

Genes assigned to this bin (1):
- evm.TU.AsparagusV1_03.1396.V1.1

MapMan bin: Amino acid metabolism > biosynthesis > pyruvate family > alanine > alanine aminotransferase
Identifier: 4.1.3.1.1
Parent bin: Amino acid metabolism > biosynthesis > pyruvate family > alanine
